Organism: Anthoceros agrestis
Source: MapMan bin assignment (PLAZA 5.0)

Genes assigned to this bin (1):
- AagrBONN_evm.TU.Sc2ySwM_228.1445

MapMan bin: Protein biosynthesis > organelle machinery > plastidial ribosome > large ribosomal subunit proteome > component psRPL5
Identifier: 17.7.2.1.5
Parent bin: Protein biosynthesis > organelle machinery > plastidial ribosome > large ribosomal subunit proteome
